Agrilactobacillus fermenti POM1

Carbohydrate-active enzymes of this genome, by CAZy family (locus or protein name [GenBank protein]).
Taxonomy ID: 2586909
Lineage: cellular organisms; Bacteria; Bacillati; Bacillota; Bacilli; Lactobacillales; Lactobacillaceae; Agrilactobacillus
Glycoside Hydrolases (GH) in 32 proteins; GlycosylTransferases (GT) in 29 proteins; Carbohydrate Esterases (CE) in 1 proteins; Carbohydrate-Binding Modules (CBM) in 5 proteins

GH1
  ACNAN0_12825 [XOU37309.1]
  ACNAN0_04460 [XOU38160.1]
GH2
  ACNAN0_09325 [XOU36676.1]
GH3
  ACNAN0_00895 [XOU37496.1]
GH13
  ACNAN0_01925 [XOU37678.1]
  ACNAN0_01905 [XOU37675.1]
  ACNAN0_05355 (TreC) [XOU38326.1]
  ACNAN0_09405 [XOU36691.1]
  ACNAN0_09410 [XOU36692.1]
  ACNAN0_03240 [XOU37928.1]
GH25
  ACNAN0_03190 [XOU37918.1]
  ACNAN0_03980 [XOU38071.1]
GH30
  ACNAN0_01725 [XOU38625.1]
GH32
  ACNAN0_10885 [XOU36956.1]
GH36
  ACNAN0_01355 [XOU37581.1]
GH43
  ACNAN0_04985 [XOU38258.1]
  ACNAN0_01365 [XOU37583.1]
  ACNAN0_01625 [XOU37624.1]
GH59
  ACNAN0_01745 (fragment) [XOU37644.1]
  ACNAN0_01740 (fragment) [XOU37643.1]
GH65
  ACNAN0_09375 [XOU36686.1]
  ACNAN0_09165 [XOU36647.1]
GH73
  ACNAN0_10840 [XOU36947.1]
  ACNAN0_01340 [XOU37578.1]
GH73+CBM50+CBM50
  ACNAN0_08235 [XOU36509.1]
GH78
  ACNAN0_09205 (fragment) [XOU36653.1]
GH97
  ACNAN0_01235 [XOU37557.1]
GH115
  ACNAN0_01845 [XOU37663.1]
GH170
  ACNAN0_12845 [XOU37313.1]
  ACNAN0_05155 [XOU38290.1]
GT2
  ACNAN0_02925 [XOU37866.1]
  ACNAN0_11015 [XOU36980.1]
  ACNAN0_12510 [XOU37250.1]
  ACNAN0_12500 [XOU37248.1]
  ACNAN0_00285 [XOU37383.1]
  ACNAN0_11145 [XOU36996.1]
  ACNAN0_01670 [XOU37633.1]
  ACNAN0_12520 [XOU37252.1]
  ACNAN0_01375 [XOU37585.1]
GT4
  ACNAN0_11240 [XOU37014.1]
  ACNAN0_10975 [XOU36972.1]
  ACNAN0_04110 [XOU38094.1]
  ACNAN0_08325 [XOU36517.1]
  ACNAN0_08330 [XOU36518.1]
GT5
  ACNAN0_03225 (GlgA) [XOU37925.1]
GT8
  ACNAN0_10080 (fragment) [XOU36810.1]
GT26
  ACNAN0_10980 [XOU36973.1]
GT28
  ACNAN0_07675 (MurG) [XOU36403.1]
GT35
  ACNAN0_03230 [XOU37926.1]
GT51
  ACNAN0_12270 [XOU37206.1]
  ACNAN0_05605 [XOU38370.1]
  ACNAN0_08635 [XOU36545.1]
  ACNAN0_06770 [XOU36239.1]
GT111
  ACNAN0_12525 [XOU37253.1]
GT119
  ACNAN0_07450 [XOU38562.1]
  ACNAN0_07960 [XOU36457.1]
GT122
  ACNAN0_12505 [XOU37249.1]
GT125
  ACNAN0_12615 [XOU37271.1]
GTnc
  ACNAN0_12515 [XOU37251.1]
CE9
  ACNAN0_11030 (NagA) [XOU36983.1]
CBM34+GH13
  ACNAN0_09170 [XOU36648.1]
CBM48+GH13
  ACNAN0_03210 (GlgB) [XOU37922.1]
CBM50
  ACNAN0_04335 [XOU38538.1]
  ACNAN0_00665 [XOU37454.1]